Organism: Mus musculus (translated from human by orthology)

Regulation collected from pathway and interaction resources:
1. Ar (Androgen receptor) regulates transcription of [this gene product] [HTRIdb; PMID 20610535]
2. Binding partners, no direction known: A0A571BDS0 [IntAct, Lit-BM-17; PMID 23985323]; Mad1l1 [HuRI, IntAct; PMID 25416956, 31515488, 32296183]; Traf2 [HuRI, IntAct; PMID 25416956, 31515488, 32296183]; Xirp2 [HINT, IntAct, Lit-BM-17; PMID 23985323]; Zyx [HINT, HPRD, LMPID, Lit-BM-17, SPIKE; PMID 11423549, 15004028, 16713569]

Target: Nebl
Identifier: Q9DC07
Protein name: LIM zinc-binding domain-containing Nebulette